Organism: Aspergillus turcosus. Proteins placed by automatic annotation (unreviewed entries).

Other members. Genes: CFD26_106164 (A0A229YWR5), CFD26_106985 (A0A421DDG7)

Pathway: terpenoid biosynthesis (secondary metabolite biosynthesis) in Aspergillus turcosus.
